Organism: Hymenobacter edaphi. Proteins placed by automatic annotation (unreviewed entries).

Sub-pathway: glycine from L-serine
Step 1 of 1: glycine hydroxymethyltransferase (EC 2.1.2.1). Genes: glyA (DLM85_21745, A0A328B739)
  (6R)-5,10-methylene-5,6,7,8-tetrahydrofolate + glycine + H2O = (6S)-5,6,7,8-tetrahydrofolate + L-serine [RHEA:15481]

Pathway: glycine biosynthesis (amino-acid biosynthesis) in Hymenobacter edaphi.
